# Histidine metabolism - Pelagibacterium nitratireducens
KEGG pathway pnf00340
Organism: Pelagibacterium nitratireducens (Prokaryotes > Bacteria > Alphaproteobacteria > Pelagibacterium)
Projected from a reference pathway through KEGG orthologs, so not all of it need apply to this organism.
Only part of this genome's gene assignments is listed here.
Class: Metabolism > Amino acid metabolism

[Histidine biosynthesis, PRPP => histidine (module M00026, complete in this genome)]
(1) 5-Phospho-alpha-D-ribose 1-diphosphate <=> 1-(5-Phospho-D-ribosyl)-ATP. 1-(5-Phospho-D-ribosyl)-ATP + Diphosphate <=> ATP + 5-Phospho-alpha-D-ribose 1-diphosphate (R01071, EC 2.4.2.17). Catalysed by ATP phosphoribosyltransferase: hisG (V6617_14195).
(2) 1-(5-Phospho-D-ribosyl)-ATP => Phosphoribosyl-AMP. 1-(5-Phospho-D-ribosyl)-ATP + H2O <=> Phosphoribosyl-AMP + Diphosphate (R04035, EC 3.6.1.31). Catalysed by phosphoribosyl-ATP pyrophosphohydrolase: V6617_00340.
(3) Phosphoribosyl-AMP => 5-(5-Phospho-D-ribosylaminoformimino)-1-(5-phosphoribosyl)-imidazole-4-carboxamide. Phosphoribosyl-AMP + H2O <=> 5-(5-Phospho-D-ribosylaminoformimino)-1-(5-phosphoribosyl)-imidazole-4-carboxamide (R04037, EC 3.5.4.19). Catalysed by phosphoribosyl-AMP cyclohydrolase: hisI (V6617_07925).
(4) 5-(5-Phospho-D-ribosylaminoformimino)-1-(5-phosphoribosyl)-imidazole-4-carboxamide <=> N-(5'-Phospho-D-1'-ribulosylformimino)-5-amino-1-(5''-phospho-D-ribosyl)-4-imidazolecarboxamide (R04640, EC 5.3.1.16). Catalysed by phosphoribosylformimino-5-aminoimidazole carboxamide ribotide isomerase: hisA (V6617_00350).
(5) N-(5'-Phospho-D-1'-ribulosylformimino)-5-amino-1-(5''-phospho-D-ribosyl)-4-imidazolecarboxamide => D-erythro-1-(Imidazol-4-yl)glycerol 3-phosphate. N-(5'-Phospho-D-1'-ribulosylformimino)-5-amino-1-(5''-phospho-D-ribosyl)-4-imidazolecarboxamide + L-Glutamine <=> D-erythro-1-(Imidazol-4-yl)glycerol 3-phosphate + 1-(5'-Phosphoribosyl)-5-amino-4-imidazolecarboxamide + L-Glutamate (R04558, EC 4.3.2.10). Catalysed by imidazole glycerol-phosphate synthase subunit HisF: hisF (V6617_00345); imidazole glycerol-phosphate synthase subunit HisH: hisH (V6617_00355).
(6) D-erythro-1-(Imidazol-4-yl)glycerol 3-phosphate => 3-(Imidazol-4-yl)-2-oxopropyl phosphate. Reaction R03457.
(7) 3-(Imidazol-4-yl)-2-oxopropyl phosphate <=> L-Histidinol phosphate. Reaction R03243.
(8) L-Histidinol phosphate => L-Histidinol. L-Histidinol phosphate + H2O <=> L-Histidinol + Orthophosphate (R03013, EC 3.1.3.15). Catalysed by histidinol-phosphatase: hisN (V6617_03995).
(9) L-Histidinol => L-Histidinal. L-Histidinol + NAD+ <=> L-Histidinal + NADH + H+ (R03012, EC 1.1.1.23). Catalysed by histidinol dehydrogenase: hisD (V6617_14420).
(10) L-Histidinal => L-Histidine. L-Histidinal + H2O + NAD+ <=> L-Histidine + NADH + H+ (R01163, EC 1.1.1.23). Catalysed by histidinol dehydrogenase: hisD.

[Histidine degradation, histidine => N-formiminoglutamate => glutamate (module M00045, complete in this genome)]
(1) L-Histidine => Urocanate. L-Histidine <=> Urocanate + Ammonia (R01168, EC 4.3.1.3). Catalysed by histidine ammonia-lyase: hutH (V6617_02305).
(2) Urocanate => 4-Imidazolone-5-propanoate. 4-Imidazolone-5-propanoate <=> Urocanate + H2O (R02914, EC 4.2.1.49). Catalysed by urocanate hydratase: hutU (V6617_02315).
(3) 4-Imidazolone-5-propanoate => N-Formimino-L-glutamate. 4-Imidazolone-5-propanoate + H2O <=> N-Formimino-L-glutamate (R02288, EC 3.5.2.7). Catalysed by imidazolonepropionase: hutI (V6617_02300).
(4) N-Formimino-L-glutamate => N-Formyl-L-glutamate. Reaction R02286.
(5) N-Formyl-L-glutamate => L-Glutamate. N-Formyl-L-glutamate + H2O <=> Formate + L-Glutamate (R00525, EC 3.5.1.68). Catalysed by N-formylglutamate deformylase: hutG (V6617_02310).

[Modules complete in this genome]
Histidine biosynthesis, PRPP => histidine (M00026)
Histidine degradation, histidine => N-formiminoglutamate => glutamate (M00045)
